Organism: Marchantia polymorpha
Source: MapMan bin assignment (MapMan store resource 538)

Genes assigned to this bin (2):
- mapoly0027s0148
- mapoly0704s0001

MapMan bin: RNA biosynthesis > RNA polymerase II-dependent transcription > transcription co-activation > MEDIATOR complex > head module > component MED19
Identifier: 15.3.4.4.1.6
Parent bin: RNA biosynthesis > RNA polymerase II-dependent transcription > transcription co-activation > MEDIATOR complex > head module
